Lipopolysaccharide Biosynthesis / Recycling in Cycloclasticus pugetii PS 1
Subsystem of EMBL GEMs Cycloclasticus pugetii PS 1, a genome-scale metabolic model of Cycloclasticus pugetii PS 1. It holds 29 reactions and 18 genes.
The model file names no subsystems; reactions are grouped by the subsystem or pathway that their identifiers have in BiGG, VMH, KEGG or MetaCyc, so a group may be only a fragment of its pathway.

- D-Arabinose 5-phosphate + H2O + Phosphoenolpyruvate => 3-Deoxy-D-manno-octulosonate 8-phosphate + Phosphate in the cytosol. 3-deoxy -D-manno-octulosonic -acid 8-phosphate synthase (EC 2.5.1.55), encoded by WP_015005839.1.
- H2O + 3-Deoxy-D-manno-octulosonate 8-phosphate => 3-Deoxy-D-manno-2-octulosonate + Phosphate in the cytosol. 3-deoxy-manno-octulosonate-8-phosphatase (EC 3.1.3.45), encoded by WP_020162497.1.
- CTP + 3-Deoxy-D-manno-2-octulosonate => CMP-3-deoxy-D-manno-octulosonate + Diphosphate in the cytosol. 3-deoxy-manno-octulosonate cytidylyltransferase (EC 2.7.7.38), encoded by WP_015005657.1.
- CMP-3-deoxy-D-manno-octulosonate + 2,3,2'3'-Tetrakis(beta-hydroxymyristoyl)-D-glucosaminyl-1,6-beta-D-glucosamine 1,4'-bisphosphate => CMP + H+ + KDO-lipid IV(A) in the cytosol. 3-deoxy-D-manno-octulosonic acid transferase (EC 2.4.99.12), encoded by WP_020161678.1.
- CMP-3-deoxy-D-manno-octulosonate + KDO-lipid IV(A) => CMP + H+ + KDO(2)-lipid IV(A) in the cytosol. 3-deoxy-D-manno-octulosonic acid transferase (EC 2.4.99.13), encoded by WP_020161678.1.
- Dodecanoyl-ACP (n-C12:0ACP) + KDO(2)-lipid IV(A) => Acyl carrier protein + KDO(2)-lipid IV(A) with laurate in the cytosol. Endotoxin Synthesis (lauroyl transferase) (EC 2.3.1.241), no gene assigned.
- (R)-3-Hydroxytetradecanoyl-[acyl-carrier protein] + UDP-N-acetyl-D-glucosamine <=> Acyl carrier protein + UDP-3-O-(3-hydroxytetradecanoyl)-N-acetylglucosamine in the cytosol. UDP-N-acetylglucosamine acyltransferase (EC 2.3.1.129), encoded by WP_020162113.1 or (WP_015006176.1 and WP_020162113.1).
- H2O + UDP-3-O-(3-hydroxytetradecanoyl)-N-acetylglucosamine => Acetate + UDP-3-O-(3-hydroxytetradecanoyl)-D-glucosamine in the cytosol. UDP-3-O-acetylglucosamine deacetylase (EC 3.5.1.108), encoded by WP_016390939.1.
- (R)-3-Hydroxytetradecanoyl-[acyl-carrier protein] + UDP-3-O-(3-hydroxytetradecanoyl)-D-glucosamine => Acyl carrier protein + H+ + UDP-2,3-bis(3-hydroxytetradecanoyl)glucosamine in the cytosol. UDP-3-O-(3-hydroxymyristoyl)glucosamine acyltransferase (EC 2.3.1.191), encoded by WP_015005830.1.
- 2,3-Bis(3-hydroxytetradecanoyl)-beta-D-glucosaminyl 1-phosphate + UDP-2,3-bis(3-hydroxytetradecanoyl)glucosamine => H+ + Lipid A Disaccharide + UDP in the cytosol. Lipid A disaccaride synthase (EC 2.4.1.182), encoded by WP_016390765.1.
- ATP + Lipid A Disaccharide => ADP + H+ + 2,3,2'3'-Tetrakis(beta-hydroxymyristoyl)-D-glucosaminyl-1,6-beta-D-glucosamine 1,4'-bisphosphate in the cytosol. Tetraacyldisaccharide 4'kinase (EC 2.7.1.130), encoded by WP_020162028.1.
- H2O + UDP-2,3-bis(3-hydroxytetradecanoyl)glucosamine => 2 H+ + 2,3-Bis(3-hydroxytetradecanoyl)-beta-D-glucosaminyl 1-phosphate + UMP in the cytosol. UDP-sugar hydrolase (EC 3.6.1.54), encoded by WP_016390716.1.
- KDO(2)-lipid IV(A) with laurate + Myristoyl-ACP (n-C14:0ACP) => Acyl carrier protein + KDO(2)-lipid (A) in the cytosol. Endotoxin Synthesis (myristoyl transferase) (EC 2.3.1.243), no gene assigned.
- ADP-L-glycero-D-manno-heptose + KDO(2)-lipid (A) => ADP + H+ + Heptosyl-kdo2-lipidA in the cytosol. Heptosyltransferase I (LPS core synthesis) (EC 2.4), encoded by WP_020162550.1.
- ADP-L-glycero-D-manno-heptose + Heptosyl-kdo2-lipidA => ADP + H+ + Heptosyl-heptosyl-kdo2-lipidA in the cytosol. Heptosyltransferase II (LPS core synthesis) (EC 2), encoded by WP_033422304.1.
- Heptosyl-heptosyl-kdo2-lipidA + UDPglucose => H+ + UDP + Glucosyl-heptosyl-heptosyl-kdo2-lipidA in the cytosol. Glucosyltransferase (LPS core synthesis) (glucosyl-(1->4Hep1)-heptosyl-(1->3)-heptosyl-(1->5)-kdo2-lipidA), no gene assigned.
- ADP-L-glycero-D-manno-heptose + Glucosyl-heptosyl-heptosyl-kdo2-lipidA => ADP + H+ + Heptosyl-glucosyl-heptosyl-heptosyl-kdo2-lipidA in the cytosol. Heptosyltransferase (LPS core synthesis) (heptosyl-(1->3Hep2)-glucosyl-(1->4Hep1)-heptosyl-(1->3)-heptosyl-(1->5)-kdo2-lipidA), no gene assigned.
- ATP [cytosol] + H2O [cytosol] + Heptosyl-glucosyl-heptosyl-heptosyl-kdo2-lipidA [cytosol] => ADP [cytosol] + H+ [cytosol] + Phosphate [cytosol] + Heptosyl-glucosyl-heptosyl-heptosyl-kdo2-lipidA [periplasm]. Geobacter metallireucens modelified lipid A transport via ABC system (periplasm), encoded by WP_020161979.1.
- Undecaprenyl phosphate-4-amino-4-deoxy-L-arabinose + Heptosyl-glucosyl-heptosyl-heptosyl-kdo2-lipidA => Undecaprenyl phosphate + 4-Amino-4-deoxy-L-arabinose modified core oligosaccharide lipid A (G. metallireducens, variant 1) in the periplasm. 4-amino-4-deoxy-L-arabinotransferase (LPS lipid A modification, periplasmic face of membrane)), no gene assigned.
- ATP [cytosol] + H2O [cytosol] + 4-Amino-4-deoxy-L-arabinose modified core oligosaccharide lipid A (G. metallireducens, variant 1) [periplasm] => ADP [cytosol] + H+ [cytosol] + Phosphate [cytosol] + 4-Amino-4-deoxy-L-arabinose modified core oligosaccharide lipid A (G. metallireducens, variant 1) [extracellular space]. G. metallireducens core lipid A transport via ABC system (periplasm to extracellular), no gene assigned.
- Undecaprenyl phosphate [periplasm] => Undecaprenyl phosphate [cytosol]. Undecaprenyl phosphate transport (cytoplasm to periplasm), no gene assigned.
- Sedoheptulose 7-phosphate => D-Glycero-D-manno-heptose 7-phosphate in the cytosol. Sedoheptulose 7-phosphate isomerase (EC 5.3.1.28), encoded by WP_015005387.1.
- ATP + D-Glycero-D-manno-heptose 7-phosphate => ADP + D-Glycero-D-manno-heptose 1,7-bisphosphate + H+ in the cytosol. D-glycero-D-manno-heptose 7-phosphate kinase, encoded by WP_015004985.1 or WP_015005114.1.
- D-Glycero-D-manno-heptose 1,7-bisphosphate + H2O => D-Glycero-D-manno-heptose 1-phosphate + Phosphate in the cytosol. D-glycero-D-manno-heptose 1,7-bisphosphate phosphatase, no gene assigned.
- ATP + D-Glycero-D-manno-heptose 1-phosphate + H+ => ADP-D-glycero-D-manno-heptose + Diphosphate in the cytosol. D-glycero-D-manno-hepose 1-phosphate adenyltransferase (EC 2.7.7.70), encoded by WP_015004985.1 or WP_015005114.1.
- ADP-D-glycero-D-manno-heptose => ADP-L-glycero-D-manno-heptose in the cytosol. ADP-D-glycero-D-manno-heptose epimerase (EC 5.1.3.20), encoded by WP_020161677.1.
- Nicotinamide adenine dinucleotide + UDP-D-glucuronate => CO2 + Nicotinamide adenine dinucleotide - reduced + UDP-4-keto-pyranose in the cytosol. UDP-glucuronate C-4'' decarboxylase (EC 1.1.1.305), no gene assigned.
- L-Glutamate + UDP-4-keto-pyranose <=> 2-Oxoglutarate + Uridine 5''-diphospho-{beta}-4-deoxy-4-amino-L-arabinose in the cytosol. UDP-4''-ketopentose:UDP-4-amino-4-deoxy-L-arabinose aminotransferase (EC 2.6.1.87), no gene assigned.
- Undecaprenyl phosphate-4-amino-4-deoxy-L-arabinose [cytosol] => Undecaprenyl phosphate-4-amino-4-deoxy-L-arabinose [periplasm]. Transport (cytoplasm to periplasm), no gene assigned.